S-adenosylmethioninamine biosynthesis in Asparagus officinalis

Class: Amine and polyamine biosynthesis. Proteins placed by automatic annotation (unreviewed entries).

Sub-pathway: S-adenosylmethioninamine from S-adenosyl-L-methionine
Step 1 of 1: adenosylmethionine decarboxylase (EC 4.1.1.50). Genes: A4U43_C05F25780 (A0A5P1EUM3), A4U43_C05F34340 (A0A5P1F137), A4U43_C01F280 (A0A5P1FKK5)
  S-adenosyl-L-methionine + H(+) = S-adenosyl 3-(methylsulfanyl)propylamine + CO2 [RHEA:15981]

Not placed at a step:
Other members. Genes: A4U43_C02F19900 (A0A5P1FPH1)
